A KEGG organism pathway
Organism: Hoskinsella hominis (Prokaryotes > Bacteria > other Bacillota > Hoskinsella)
The steps and any description are KEGG's general ones. This genome's genes are matched to them by orthology.

Interactions and regulation (reference wiring, genes placed by orthology):
* H9Q80_14410 [iscS]/H9Q80_15825 [iscS] activates thiI.

Genes:
* H9Q80_14410: cysteine desulfurase [K04487; EC 2.8.1.7]
* H9Q80_15825: cysteine desulfurase [K04487; EC 2.8.1.7]
* mnmA (H9Q80_16420): tRNA 2-thiouridine(34) synthase MnmA [K00566; EC 2.8.1.13]
* thiI (H9Q80_15830): tRNA 4-thiouridine(8) synthase ThiI [K03151; EC 2.8.1.4]

This pathway is Sulfur relay system - Hoskinsella hominis.
KEGG pathway ehn04122
Class: Genetic Information Processing > Folding, sorting and degradation
